Organism: Setaria italica
Source: SetariaCyc table of 20230103 (computationally predicted pathway/genome database)

Reactions in order:
1. gibberellin A12 + a reduced [NADPH-hemoprotein reductase] + dioxygen => gibberellin A53 + an oxidized [NADPH-hemoprotein reductase] + H2O (EC 1.14.14)
   enzyme: gibberellin C13 oxidase, encoded by Seita.9G415500, Seita.7G304000, Seita.4G000300, Seita.8G011300, Seita.8G011600, Seita.8G002800, Seita.2G434000, Seita.2G389000
2. gibberellin A53 + 2-oxoglutarate + dioxygen => gibberellin44 (open lactone form) + CO2 + succinate (EC 1.14.11)
   enzyme: (gibberellin-53), 2-oxoglutarate:oxygen oxidoreductase, encoded by Seita.5G404900, Seita.9G167400, Seita.9G004400, Seita.3G237000, Seita.2G045400
3. gibberellin44 (open lactone form) + 2-oxoglutarate + dioxygen => H2O + gibberellin A19 + succinate + CO2 (EC 1.14.11.12)
   enzyme: (gibberellin-44), 2-oxoglutarate:oxygen oxidoreductase, encoded by Seita.5G404900, Seita.9G167400, Seita.9G004400, Seita.3G237000, Seita.2G045400
4. gibberellin A19 + 2-oxoglutarate + dioxygen => H+ + gibberellin A20 + 2 CO2 + succinate (EC 1.14.11)
   enzyme: (gibberellin-19), 2-oxoglutarate:oxygen oxidoreductase, encoded by Seita.5G404900, Seita.9G167400, Seita.9G004400, Seita.3G237000, Seita.2G045400
5. gibberellin A20 + 2-oxoglutarate + dioxygen => gibberellin A1 + succinate + CO2 (EC 1.14.11.15)
   enzyme: GA20 3β-dioxygenase, encoded by Seita.5G125500, Seita.3G103700
6. gibberellin A19 + 2-oxoglutarate + dioxygen => H+ + gibberellin A17 + succinate + CO2 (EC 1.14.11)
   no enzyme is linked to this step in the database
   follows step 3
7. H+ + gibberellin44 (open lactone form) + 2-oxoglutarate + dioxygen => gibberellin A38 + succinate + CO2 + H2O (EC 1.14.11)
   no enzyme is linked to this step in the database
   follows step 2

Genes (15): Seita.9G415500, Seita.7G304000, Seita.4G000300, Seita.8G011300, Seita.8G011600, Seita.8G002800, Seita.2G434000, Seita.2G389000, Seita.5G404900, Seita.9G167400, Seita.9G004400, Seita.3G237000, Seita.2G045400, Seita.5G125500, Seita.3G103700

This is the pathway gibberellin biosynthesis III (early C-13 hydroxylation)

Identifier: PWY-5035
Pathway class: Gibberellin biosynthesis
Linked pathways: gibberellin A12 -> GA12 biosynthesis
Evidence in the reference record: experimental

Summary (from the reference record of this pathway):
General Information: At the time of this review, 136 fully characterized gibberellins (starting with GA1 [PMID 5638147]) have been identified in more than a hundred vascular plant species, seven bacteria and seven fungi [PMID 11986764]. Of these gibberellins only a few have biological activity. Many of the GAs identified early in the history of the discovery of these hormones are the ones which possess the highest biological activity. These include GA1, GA3, GA4, GA5, GA6 and GA7. GA1 is the most active GA for stem elongation in Zea mays and Pisum sativum, while GA4 is the most active GA in Cucurbitaceae and in Arabidopsis thaliana. GA3 (gibberellic acid), on the other hand, has been identified in more than 40 plants and is the major GA in the fungus Gibberella fujikuroi. GA3 is used commercially to promote seed germination, stem elongation and fruit growth. In Lolium, GA5 and GA6 have been shown to enhance flowering, whilst GA1 and GA4 enhanced stem elongation [PMID 12475622]. Gibberellins are diterpenes which, in higher plants, are synthesized in the plastids from glyceraldehyde-3-phosphate and pyruvate via the isopentenyl diphosphate (IPP). They all have either 19 or 20 carbon units grouped into either four or five ring systems (see C20 skeleton and C19 skeleton, respectively). The fifth ring is a lactone ring. GAs containing a tetracyclic ent-gibberellane structure (C20 skeleton) are called C20-GAs, whereas GAs containing a pentacyclic 20-nor-ent-gibberellane structure (C19 skeleton) are called C19-GAs. C20-GAs do not usually have biological activity but can be metabolized to active C19-GAs (note that not all C19-GAs are bioactive). Gibberellins are believed to be synthesized in young tissues of the shoot and also the developing seed. It is uncertain whether young root tissues also produce gibberellins. There is also some evidence that leaves may be the source of some biosynthesis.Active gibberellins show many physiological effects, each depending on the type of gibberellin present as well as the species of plant. Some of the physiological processes stimulated by gibberellins are: i) stimulation of stem elongation by stimulating cell division and elongation, ii) stimulation of bolting/flowering in response to long days, iii) interruption of seed dormancy in plants requiring stratification or light to induce germination, iv) stimulation of enzyme production (α-amylases) in germinating cereal grains for mobilization of seed reserves, v) induction of maleness in dioecious flowers (sex expression), vi) parthenocarpic (seedless) fruit development, and vii) delay of senescence in leaves and citrus fruits. Certain commercial chemicals which are used to stunt growth do so in part because they block the synthesis of gibberellins. Some of these chemicals are phosphon D, amo-1618, cycocel, ancymidol and paclobutrazol (more inhibitors of GA biosynthesis can be found in ). During active growth, the plant will maintain gibberellin homeostasis by metabolizing most gibberellins by rapid hydroxylation to inactive conjugates. Active gibberellin A3 is degraded much slower which helps to explain the symptoms observed in the disease bakanae caused by the rice pathogen Gibberella fujikuroi. This pathogen produces large amounts of GA3 which it secretes. Inactive conjugates might be stored or translocated via the phloem and xylem before their release (activation) at the proper time and in the proper tissue. This Pathway: GA12, the first true gibberellin is synthesized in plastids (see GA12 biosynthesis). It is then further oxidized in the cytosol to a wide range of gibberellins. Depending on the sequence of hydroxylation at the 3β- and 13-positions, parallel pathways branch from GA12 to the C19-GAs, the number and prevalence of these branch pathways varying from species to species. The presence of the early 13-hydroxylation branch pathway, a pathway originating from GA12 via GA53 and leading to the hydroxylated C19 GA1 has been demonstrated in many species including maize, rice, pea and Arabidopsis thaliana [PMID 10557253, 11117879, 9154988, 7630935]. Enzymes: The reactions of this pathway are catalyzed by 2-oxoglutarate-dependent dioxygenases. The first step of this pathway is performed by a gibberellin 13-hydroxylase which to date has not been identified in any of the plant species studied. This elusive enzyme allows for the conversion of GA12 to GA53. The following enzyme of this pathway, gibberellin 20-oxidase, catalyzes the removal of C-20, thereby forming the C19-skeleton in GA20. This enzyme performs the sequential oxidation of C-20 to the alcohol and aldehyde, followed by the removal of the C atom through formation of the 4, 10-lactone ring. The alcohol intermediate (GA44) must be in its open lactone form (free alcohol) to be catalyzed by the enzyme. It is however extracted from plants in its closed δ-lactone form (GIBBERELLIN-44) which is no longer oxidized by GA20-oxidases. Although it is not certain whether this form occurs naturally in planta or is an artifact of the extraction procedure, it is interesting to note that spinach cell-free extracts contain an enzyme able to catalyze the conversion of the δ-lactone form to its free alcohol form. Additional oxidation reactions leading to the formation of growth-active GAs such as GA1 are performed by gibberellin 3-oxidases which, depending on the species, are varyingly regiospecific.
